One subsystem of AGORA2 Virgibacillus massiliensis MGYG HGUT 01470, a genome-scale metabolic model of Virgibacillus massiliensis MGYG HGUT 01470, version 2.01: 11 reactions and 13 genes.

1. 2,5-dioxopentanoate:NADP+ 5-oxidoreductase, EC 1.2.1.3, 1.2.1.26
   2,5-Dioxopentanoate + H2O + NADP+ ⇌ 2-Oxoglutarate + 2 H+ + NADPH  (cytosol)
   Genes: Virgibacillus_massiliensis_MGYG_HGUT_01470__.RAST.CDS.3644

2. L-arabinitol:NADP oxidoreductase, EC 1.1.1.21
   L-arabinitol + NADP+ ⇌ L-arabinose + H+ + NADPH  (cytosol)
   Genes: Virgibacillus_massiliensis_MGYG_HGUT_01470__.RAST.CDS.2871 or Virgibacillus_massiliensis_MGYG_HGUT_01470__.RAST.CDS.3368 or Virgibacillus_massiliensis_MGYG_HGUT_01470__.RAST.CDS.1129

3. L-arabinose isomerase, EC 5.3.1.4
   L-arabinose ⇌ L-Ribulose  (cytosol)
   Genes: Virgibacillus_massiliensis_MGYG_HGUT_01470__.RAST.CDS.2860

4. glucuronate isomerase (D-glucuronate), EC 5.3.1.12
   D-glucuronate ⇌ D-Fructuronate  (cytosol)
   Genes: Virgibacillus_massiliensis_MGYG_HGUT_01470__.RAST.CDS.179

5. Mannonate oxidoreductase, EC 1.1.1.57
   D-Mannonate + NAD+ ⇌ D-Fructuronate + H+ + NADH  (cytosol)
   Genes: Virgibacillus_massiliensis_MGYG_HGUT_01470__.RAST.CDS.177

6. glucuronate isomerase (D-galacturonate), EC 5.3.1.12
   D-Galacturonate ⇌ D-Tagaturonate  (cytosol)
   Genes: Virgibacillus_massiliensis_MGYG_HGUT_01470__.RAST.CDS.179

7. D-mannonate hydrolyase, EC 4.2.1.8
   D-Mannonate → 2-Dehydro-3-deoxy-D-gluconate + H2O  (cytosol)
   Genes: Virgibacillus_massiliensis_MGYG_HGUT_01470__.RAST.CDS.178

8. 2-dehydro-3-deoxygluconokinase, EC 2.7.1.178, 2.7.1.45
   2-Dehydro-3-deoxy-D-gluconate + ATP → 2-Dehydro-3-deoxy-D-gluconate 6-phosphate + ADP + H+  (cytosol)
   Genes: Virgibacillus_massiliensis_MGYG_HGUT_01470__.RAST.CDS.4029 or Virgibacillus_massiliensis_MGYG_HGUT_01470__.RAST.CDS.369

9. L-ribulose-phosphate 4-epimerase, EC 5.1.3.4
   L-Ribulose 5-phosphate ⇌ D-xylulose 5-phosphate(2-)  (cytosol)
   Genes: Virgibacillus_massiliensis_MGYG_HGUT_01470__.RAST.CDS.2862

10. Rhamnulokinase, EC 2.7.1.5
   ATP + L-xylulose ⇌ ADP + H+ + L-Xylulose 1-phosphate  (cytosol)
   Genes: Virgibacillus_massiliensis_MGYG_HGUT_01470__.RAST.CDS.3491

11. xylose isomerase, EC 5.3.1.5
   aldehydo-D-xylose ⇌ D-xylulose  (cytosol)
   Genes: Virgibacillus_massiliensis_MGYG_HGUT_01470__.RAST.CDS.776

Genes: Virgibacillus_massiliensis_MGYG_HGUT_01470__.RAST.CDS.3644, Virgibacillus_massiliensis_MGYG_HGUT_01470__.RAST.CDS.2871, Virgibacillus_massiliensis_MGYG_HGUT_01470__.RAST.CDS.3368, Virgibacillus_massiliensis_MGYG_HGUT_01470__.RAST.CDS.1129, Virgibacillus_massiliensis_MGYG_HGUT_01470__.RAST.CDS.2860, Virgibacillus_massiliensis_MGYG_HGUT_01470__.RAST.CDS.4029, Virgibacillus_massiliensis_MGYG_HGUT_01470__.RAST.CDS.369, Virgibacillus_massiliensis_MGYG_HGUT_01470__.RAST.CDS.179, Virgibacillus_massiliensis_MGYG_HGUT_01470__.RAST.CDS.177, Virgibacillus_massiliensis_MGYG_HGUT_01470__.RAST.CDS.178, Virgibacillus_massiliensis_MGYG_HGUT_01470__.RAST.CDS.2862, Virgibacillus_massiliensis_MGYG_HGUT_01470__.RAST.CDS.3491, Virgibacillus_massiliensis_MGYG_HGUT_01470__.RAST.CDS.776

Subsystem: Pentose and glucuronate interconversions